Pentose and glucuronate interconversion in Arcticibacterium luteifluviistationis

Class: Carbohydrate metabolism. Proteins placed by automatic annotation (unreviewed entries).

Member: mannonate dehydratase (EC 4.2.1.8). Genes: uxuA (DJ013_17790, A0A2Z4GHW3)
  D-mannonate = 2-dehydro-3-deoxy-D-gluconate + H2O [RHEA:20097]
Member: glucuronate isomerase (EC 5.3.1.12). Genes: uxaC (DJ013_05835, A0A2Z4G914)
  aldehydo-D-galacturonate = keto-D-tagaturonate [RHEA:27702]
  D-glucuronate = D-fructuronate [RHEA:13049]
